A KEGG organism pathway
Organism: Marinomonas rhizomae (Prokaryotes > Bacteria > other Gammaproteobacteria > Marinomonas)
The steps and any description are KEGG's general ones. This genome's genes are matched to them by orthology.
Only part of this genome's gene assignments is listed here.

[Reactions]
- L-Arabinonate <=> 2-Dehydro-3-deoxy-L-arabinonate. L-Arabinonate <=> 2-Dehydro-3-deoxy-L-arabinonate + H2O (R02522, EC 4.2.1.25). Catalysed by L-arabonate dehydrase: KDW99_18690.
- D-Galactarate <=> 5-Dehydro-4-deoxy-D-glucarate. D-Galactarate <=> 5-Dehydro-4-deoxy-D-glucarate + H2O (R05608, EC 4.2.1.42). Catalysed by galactarate dehydratase: garD (KDW99_02420).

Name of this pathway: Ascorbate and aldarate metabolism - Marinomonas rhizomae
KEGG pathway mrhi00053
Class: Metabolism > Carbohydrate metabolism
